Glutathione metabolism - Bombiscardovia nodaiensis
KEGG pathway bnk00480
Organism: Bombiscardovia nodaiensis (Prokaryotes > Bacteria > Actinomycetota > Bombiscardovia)
Genes are placed on KEGG's reference pathway by orthology. The organism may not use every step.
Only part of this genome's gene assignments is listed here.
Class: Metabolism > Metabolism of other amino acids

[Reactions]
- Cys-Gly => Glycine + L-Cysteine. Cys-Gly + H2O <=> L-Cysteine + Glycine (R00899, EC 3.4.11.2). Catalysed by aminopeptidase N: pepN (KIM372_12890).
- R-S-Cysteinylglycine => S-Substituted L-cysteine + Glycine. R-S-Cysteinylglycine + H2O <=> S-Substituted L-cysteine + Glycine (R04951, EC 3.4.11.2). Catalysed by aminopeptidase N: pepN.
- NADP+ => NADPH. 6-Phospho-D-gluconate + NADP+ <=> D-Ribulose 5-phosphate + CO2 + NADPH + H+ (R01528, EC 1.1.1.44). Catalysed by 6-phosphogluconate dehydrogenase: gnd (KIM372_02500).
- NADP+ => NADPH. beta-D-Glucose 6-phosphate + NADP+ <=> D-Glucono-1,5-lactone 6-phosphate + NADPH + H+ (R02736, EC 1.1.1.363, 1.1.1.49). Catalysed by glucose-6-phosphate 1-dehydrogenase: zwf (KIM372_02540).
